MapMan bin: Protein biosynthesis > ribosome biogenesis > rRNA biosynthesis > post-transcriptional rRNA modification > methylation
Species: Aegilops tauschii
Database: MapMan bin assignment (PLAZA 5.0)
Identifier: 17.1.1.2.1
Parent bin: Protein biosynthesis > ribosome biogenesis > rRNA biosynthesis > post-transcriptional rRNA modification
Child terms with annotated genes: Protein biosynthesis > ribosome biogenesis > rRNA biosynthesis > post-transcriptional rRNA modification > methylation > rRNA adenosine dimethylase (DIM1A) (1); Protein biosynthesis > ribosome biogenesis > rRNA biosynthesis > post-transcriptional rRNA modification > methylation > rRNA adenosine dimethylase (DIM1B) (1); Protein biosynthesis > ribosome biogenesis > rRNA biosynthesis > post-transcriptional rRNA modification > methylation > rRNA adenosine dimethylase (PFC) (1); Protein biosynthesis > ribosome biogenesis > rRNA biosynthesis > post-transcriptional rRNA modification > methylation > rRNA guanosine methyltransferase (RID2/Bud23/WBSCR22) (1); Protein biosynthesis > ribosome biogenesis > rRNA biosynthesis > post-transcriptional rRNA modification > methylation > C/D small nucleolar ribonucleoprotein (snoRNP) rRNA methylation complex (7)

Protein biosynthesis > ribosome biogenesis > rRNA biosynthesis > post-transcriptional rRNA modification > methylation > rRNA adenosine dimethylase (DIM1A) (1):
- AET5Gv20678400

Protein biosynthesis > ribosome biogenesis > rRNA biosynthesis > post-transcriptional rRNA modification > methylation > rRNA adenosine dimethylase (DIM1B) (1):
AET2Gv20482200

Protein biosynthesis > ribosome biogenesis > rRNA biosynthesis > post-transcriptional rRNA modification > methylation > rRNA adenosine dimethylase (PFC) (1):
AET6Gv20164600

Protein biosynthesis > ribosome biogenesis > rRNA biosynthesis > post-transcriptional rRNA modification > methylation > rRNA guanosine methyltransferase (RID2/Bud23/WBSCR22) (1):
AET6Gv20916900

Protein biosynthesis > ribosome biogenesis > rRNA biosynthesis > post-transcriptional rRNA modification > methylation > C/D small nucleolar ribonucleoprotein (snoRNP) rRNA methylation complex (7):
- AET6Gv20969700
- AET2Gv20252700
- AET7Gv21175300
- AET2Gv20238000
- AET1Gv20909400
- AET4Gv20577400
- AET3Gv20764600
